# Predicted complex BEX4-CCL3-EMX1-ENPP2 and others
Organism: Homo sapiens
Complex Portal accession: CPX-20818

Components:
- SLIT3 (Slit homolog 3 protein, UniProt O75094)
- HOXC6 (Homeobox protein Hox-C6, UniProt P09630)
- CCL3 (C-C motif chemokine 3, UniProt P10147)
- EMX1 (Homeobox protein EMX1, UniProt Q04741)
- FOXM1 (Forkhead box protein M1, UniProt Q08050)
- ENPP2 (Autotaxin, UniProt Q13822)
- FJX1 (Four-jointed box protein 1, UniProt Q86VR8)
- NDNF (Protein NDNF, UniProt Q8TB73)
- XTBD1 (XRN2 binding domain-containing protein 1, UniProt Q96HQ2)
- BEX4 (Protein BEX4, UniProt Q9NWD9)
- HS3ST3B1 (Heparan sulfate glucosamine 3-O-sulfotransferase 3B1, UniProt Q9Y662)

hu.MAP: huMAP3_04400.1
Evidence: machine learning method evidence used in automatic assertion (ECO:0008004)